One subsystem of EMBL GEMs bacterium JKG1, a genome-scale metabolic model of bacterium JKG1: 5 reactions and 6 genes.
The model file names no subsystems; reactions are grouped by the subsystem or pathway that their identifiers have in BiGG, VMH, KEGG or MetaCyc, so a group may be only a fragment of its pathway.

- Isocitrate -> Glyoxylate + Succinate in the cytosol. Isocitrate lyase (EC 4.1.3.1), encoded by WP_029215599.1.
- H2O + Diphosphate -> H+ + 2 Phosphate in the cytosol. Inorganic diphosphatase (EC 3.6.1.1), encoded by WP_029214661.1 or WP_029215603.1.
- H2O + Inorganic triphosphate -> H+ + Phosphate + Diphosphate in the cytosol. Inorganic triphosphatase (EC 3.6.1.25), encoded by WP_029215603.1.
- CO2 + H2O + Phosphoenolpyruvate -> H+ + Oxaloacetate + Phosphate in the cytosol. Phosphoenolpyruvate carboxylase (EC 4.1.1.31), encoded by WP_025745756.1.
- ATP + Oxaloacetate -> ADP + CO2 + Phosphoenolpyruvate in the cytosol. Phosphoenolpyruvate carboxykinase (EC 4.1.1.49), encoded by WP_026369309.1 or WP_026369659.1.

Genes: WP_029215599.1, WP_029214661.1, WP_029215603.1, WP_025745756.1, WP_026369309.1, WP_026369659.1

Subsystem: Anaplerotic Reactions